Nucleotides in Anaerotruncus rubiinfantis MT15
Subsystem of EMBL GEMs Anaerotruncus rubiinfantis MT15, a genome-scale metabolic model of Anaerotruncus rubiinfantis MT15. It holds 3 reactions and 1 gene.
The model file names no subsystems; reactions are grouped by the subsystem or pathway that their identifiers have in BiGG, VMH, KEGG or MetaCyc, so a group may be only a fragment of its pathway.

1. Adenylate kinase (d form) (ADKd)
   DAMP + DATP <=> 2 DADP  (cytosol)
   Genes: BN4275_RS05810

2. Adenylate kinase (CPK1)
   CMP + CTP <=> 2 CDP  (cytosol)
   Genes: BN4275_RS05810

3. Adenylate kinase (CYTK2_1)
   CTP + DCMP <=> CDP + DCDP  (cytosol)
   Genes: BN4275_RS05810